# Teichoic acid biosynthesis - Thalassospira indica
KEGG pathway tii00552
Organism: Thalassospira indica (Prokaryotes > Bacteria > Alphaproteobacteria > Thalassospira)
Derived from the reference map by orthology, which does not show that the pathway is active here.
Class: Metabolism > Glycan biosynthesis and metabolism

Teichoic acids (TAs) are a class of cell surface glycopolymers found in the cell wall of Gram-positive bacteria. They are anionic polymers consisting of glycerol phosphate (GroP) or ribitol phosphate (RboP) repeat units linked by phosphodiester bonds. There are two types of teichoic acids: wall teichoic acid (WTA), which is attached to peptidoglycan by a disaccharide linkage unit, and lipoteichoic acid (LTA), which is attached to the plasma membrane by the Glc-DAG anchor. The repat units of both WTA and LTA may further be modified by glycosyl residues and/or D-alanine esters, generating structural variations.

[Reactions]
di-trans,poly-cis-Undecaprenyl diphosphate => di-trans,poly-cis-Undecaprenyl phosphate. di-trans,poly-cis-Undecaprenyl diphosphate + H2O <=> di-trans,poly-cis-Undecaprenyl phosphate + Orthophosphate (R05627, EC 3.6.1.27). Catalysed by undecaprenyl-diphosphatase: DY252_03845.
N-Acetyl-alpha-D-glucosaminyl-diphospho-ditrans,octacis-undecaprenol + UDP-N-acetyl-D-mannosamine => N-Acetyl-beta-D-mannosaminyl-(1->4)-N-acetyl-alpha-D-glucosaminyl-diphospho-ditrans,octacis-undecaprenol. UDP-N-acetyl-D-mannosamine + N-Acetyl-alpha-D-glucosaminyl-diphospho-ditrans,octacis-undecaprenol <=> N-Acetyl-beta-D-mannosaminyl-(1->4)-N-acetyl-alpha-D-glucosaminyl-diphospho-ditrans,octacis-undecaprenol + UDP (R06129, EC 2.4.1.187). Catalysed by N-acetylglucosaminyldiphosphoundecaprenol N-acetyl-beta-D-mannosaminyltransferase: DY252_16920.

[Compounds on the reference map, across all species]
UDP-N-acetyl-alpha-D-glucosamine; Choline; D-Alanine; CDP-choline; Phosphatidylglycerol; CDP-glycerol; Choline phosphate; 1,2-Diacyl-sn-glycerol; CDP-ribitol; di-trans,poly-cis-Undecaprenyl diphosphate; UDP-2-acetamido-4-dehydro-2,6-dideoxyglucose; di-trans,poly-cis-Undecaprenyl phosphate; N-Acetyl-beta-D-mannosaminyl-(1->4)-N-acetyl-alpha-D-glucosaminyl-diphospho-ditrans,octacis-undecaprenol; UDP-D-glucose; UDP-D-galactose; UDP-N-acetyl-D-glucosamine; UDP-N-acetyl-D-galactosamine; UDP-N-acetyl-D-mannosamine; beta-GlcNAc-P-undecaprenol; N-Acetyl-alpha-D-glucosaminyl-diphospho-ditrans,octacis-undecaprenol; 4-O-[(2R)-1-Glycerophospho]-N-acetyl-beta-D-mannosaminyl-(1->4)-N-acetyl-alpha-D-glucosaminyl-diphospho-ditrans,octacis-undecaprenol; PolyGroP-WTA; alpha-Glycosylated WTA; Und-PP-GlcNAc-ManNAc-GroP-RboP; PolyRboP-WTA; beta-Glycosylated WTA; (Ala)1 (Glc)1 (GlcNAc)1 (Gro)1 (ManNAc)1 (Rib-ol)2 (*)1 (P)3 (PP-Und)1; (GlcNAc)1 (Gro)2 (ManNAc)1 (P)2 (PP-Und)1; (GlcNAc)1 (Gro)2 (ManNAc)1 (Rib-ol)1 (*)1 (P)3 (PP-Und)1; alpha-O-GlcNAcylated WTA; (Ala)1 (GlcNAc)2 (Gro)2 (ManNAc)1 (Rib-ol)1 (*)1 (P)3 (PP-Und)1; beta-O-GlcNAcylated WTA; (Ala)1 (GlcNAc)2 (Gro)2 (ManNAc)1 (Rib-ol)1 (*)1 (P)3 (PP-Und)1; (GlcNAc)2 (Gro)2 (ManNAc)1 (Rib-ol)1 (*)1 (P)3 (PP-Und)1; (Ala)1 (GlcNAc)2 (Gro)2 (ManNAc)1 (Rib-ol)1 (*)1 (P)3 (PP-Und)1; (Ala)1 (Glc)1 (GlcNAc)1 (Gro)2 (ManNAc)1 (*)1 (P)2 (PP-Und)1; beta-Glc-DAG; Glc2-DAG; GroP-Glc2DAG; Polyglycerolphosphate lipoteichoic acid; (DAG)1 (Glc)2 (GlcNAc)1 (Gro)2 (*)1 (P)2; (Ala)1 (DAG)1 (Glc)2 (GlcNAc)1 (Gro)2 (*)1 (P)2; alpha-Glc-DAG; GalGlc-DAG; GroP-Gal-Glc-DAG; Polyglycerolphosphate lipoteichoic acid; Und-P-Gal; (DAG)1 (Gal)2 (Glc)1 (Gro)2 (*)1 (P)2; (Ala)1 (DAG)1 (Gal)2 (Glc)1 (Gro)2 (*)1 (P)2; UDP-AATGal; (FucNAc4N)1 (PP-Und)1; (FucNAc4N)1 (Glc)1 (PP-Und)1; (FucNAc4N)1 (Glc)1 (Rib-ol)1 (P)1 (PP-Und)1; (FucNAc4N)1 (GalNAc)1 (Glc)1 (Rib-ol)1 (P)1 (PP-Und)1; (FucNAc4N)1 (GalNAc)2 (Glc)1 (Rib-ol)1 (P)1 (PP-Und)1; (Cho)1 (FucNAc4N)1 (GalNAc)2 (Glc)1 (Rib-ol)1 (P)2 (PP-Und)1; (Cho)2 (FucNAc4N)1 (GalNAc)2 (Glc)1 (Rib-ol)1 (P)3 (PP-Und)1; (Cho)4 (FucNAc4N)2 (GalNAc)4 (Glc)2 (Rib-ol)2 (*)1 (P)6 (PP-Und)1; (Cho)4 (DAG)1 (FucNAc4N)2 (GalNAc)4 (Glc)3 (Rib-ol)2 (*)1 (P)6

[Related pathways]
Glycerolipid metabolism; Terpenoid backbone biosynthesis
